7,8-dihydroneopterin triphosphate biosynthesis in Labedaea rhizosphaerae

Class: Cofactor biosynthesis. Proteins placed by automatic annotation (unreviewed entries).

Sub-pathway: 7,8-dihydroneopterin triphosphate from GTP
Step 1 of 1: GTP cyclohydrolase I (EC 3.5.4.16). Genes: folE (EV186_103772, A0A4R6SF36), folE (EV186_101667, A0A4R6SMY3)
  GTP + H2O = 7,8-dihydroneopterin 3'-triphosphate + formate + H(+) [RHEA:17473]
